One subsystem of EMBL GEMs Lysinimicrobium mangrovi NBRC 105856, a genome-scale metabolic model of Lysinimicrobium mangrovi NBRC 105856: 20 reactions and 24 genes.
The model file names no subsystems; reactions are grouped by the subsystem or pathway that their identifiers have in BiGG, VMH, KEGG or MetaCyc, so a group may be only a fragment of its pathway.

- D-Glycerate 2-phosphate <-> H2O + Phosphoenolpyruvate in the cytosol. Enolase (EC 4.2.1.11), encoded by WP_042213808.1.
- ADP + H+ + Phosphoenolpyruvate -> ATP + Pyruvate in the cytosol. Pyruvate kinase (EC 2.7.1.40), encoded by WP_042212389.1.
- L-Lactate + Nicotinamide adenine dinucleotide <-> H+ + Nicotinamide adenine dinucleotide - reduced + Pyruvate in the cytosol. L-lactate dehydrogenase (EC 1.1.1.27), encoded by WP_042213073.1 or WP_042216292.1.
- Nicotinamide adenine dinucleotide + Dihydrolipolprotein -> H+ + Nicotinamide adenine dinucleotide - reduced + Lipoylprotein in the cytosol. Glycine-cleavage complex (EC 1.8.1.4), no gene assigned.
- GTP + Oxaloacetate -> CO2 + GDP + Phosphoenolpyruvate in the cytosol. PEPCK re (EC 4.1.1.32), encoded by WP_052405884.1.
- D-Glycerate 2-phosphate <-> 3-Phospho-D-glycerate in the cytosol. Phosphoglycerate mutase (EC 5.4.2.12), encoded by WP_042213661.1 or WP_081953139.1 or WP_081953143.1.
- 3-Phospho-D-glycerate + ATP <-> 3-Phospho-D-glyceroyl phosphate + ADP in the cytosol. Phosphoglycerate kinase (EC 2.7.2.3), encoded by WP_042212353.1.
- Glyceraldehyde 3-phosphate + Nicotinamide adenine dinucleotide + Phosphate <-> 3-Phospho-D-glyceroyl phosphate + H+ + Nicotinamide adenine dinucleotide - reduced in the cytosol. Glyceraldehyde-3-phosphate dehydrogenase (EC 1.2.1.59), encoded by WP_042212355.1.
- D-Fructose 1,6-bisphosphate <-> Dihydroxyacetone phosphate + Glyceraldehyde 3-phosphate in the cytosol. Fructose-bisphosphate aldolase (EC 4.1.2.13), encoded by WP_042215702.1.
- Dihydroxyacetone phosphate <-> Glyceraldehyde 3-phosphate in the cytosol. Triose-phosphate isomerase (EC 5.3.1.1), encoded by WP_042212352.1 or WP_042212353.1.
- D-Glucose 6-phosphate + H2O -> D-Glucose + Phosphate in the cytosol. Glucose-6-phosphate phosphatase (EC 3.1.3.9), encoded by WP_042212198.1.
- ATP + D-Glucose -> ADP + D-Glucose 6-phosphate + H+ in the cytosol. Hexokinase (D-glucose:ATP) (EC 2.7.1.2), encoded by WP_042211928.1 or WP_042213715.1 or WP_042216257.1 or WP_081953377.1.
- D-Glucose 6-phosphate <-> D-Fructose 6-phosphate in the cytosol. Glucose-6-phosphate isomerase (EC 5.3.1.9), encoded by WP_042214061.1.
- ATP + D-Fructose 6-phosphate -> ADP + D-Fructose 1,6-bisphosphate + H+ in the cytosol. Phosphofructokinase (EC 2.7.1.11), encoded by WP_042211931.1.
- Glycogen -> Branching glycogen in the cytosol. 1,4-alpha-glucan branching enzyme (glycogen -> bglycogen) (EC 2.4.1.18), encoded by WP_042213992.1.
- Branching glycogen + Phosphate -> D-Glucose 1-phosphate in the cytosol. Glycogen phosphorylase (EC 2.4.1.1), encoded by WP_042216649.1.
- ATP + D-Glucose 1-phosphate + H+ -> ADPglucose + Diphosphate in the cytosol. Glucose-1-phosphate adenylyltransferase (EC 2.7.7.27), encoded by WP_042215572.1.
- ADPglucose -> ADP + Glycogen + H+ in the cytosol. Glycogen synthase (ADPGlc) (EC 2.4.1.21), encoded by WP_042213607.1.
- Glycogen + Phosphate -> D-Glucose 1-phosphate in the cytosol. Glycogen phosphorylase, encoded by WP_042213992.1 or WP_042216649.1.
- Branching glycogen -> Glycogen in the cytosol. Glycogen debranching enzyme (bglycogen -> glycogen) (EC 2.4.1.18), encoded by WP_042214003.1.

Genes: WP_042213808.1, WP_042215702.1, WP_042212198.1, WP_042212355.1, WP_042213992.1, WP_042216649.1, WP_042213607.1, WP_042214003.1, WP_042215572.1, WP_042211928.1, WP_042213715.1, WP_042216257.1, WP_081953377.1, WP_042213073.1, WP_042216292.1, WP_052405884.1, WP_042211931.1, WP_042214061.1, WP_042212353.1, WP_042213661.1, WP_081953139.1, WP_081953143.1, WP_042212389.1, WP_042212352.1

Subsystem: Glycolysis / Gluconeogenesis